L-threonine biosynthesis in Gandjariella thermophila

Class: Amino-acid biosynthesis. Proteins placed by automatic annotation (unreviewed entries).

Sub-pathway: L-threonine from L-aspartate
Step 1 of 5: aspartate kinase (EC 2.7.2.4). Genes: lysC (GTS_23260, A0A4D4JA34), ask (GTS_43890, A0A4D4JEG0)
  L-aspartate + ATP = 4-phospho-L-aspartate + ADP [RHEA:23776]
Step 3 of 5: homoserine dehydrogenase (EC 1.1.1.3). Genes: thrA (GTS_40940, A0A4D4J742)
  L-homoserine + NAD(+) = L-aspartate 4-semialdehyde + NADH + H(+) [RHEA:15757]
  L-homoserine + NADP(+) = L-aspartate 4-semialdehyde + NADPH + H(+) [RHEA:15761]
Step 4 of 5: homoserine kinase (EC 2.7.1.39). Genes: thrB (GTS_40920, A0A4D4JDM2)
  L-homoserine + ATP = O-phospho-L-homoserine + ADP + H(+) [RHEA:13985]
Step 5 of 5: threonine synthase (EC 4.2.3.1). Genes: thrC_2 (GTS_40930, A0A4D4JBQ8)
  O-phospho-L-homoserine + H2O = L-threonine + phosphate [RHEA:10840]
